augustus_masked-scaffold3506-abinit-gene-1.0 targets (part 5 of 6)
Eragrostis tef, PlantRegMap

Method: promoter scan with the factor's binding motif, no further support

Genes with the motif in their promoter, continued:
maker-scaffold16095-augustus-gene-0.2, maker-scaffold2341-snap-gene-0.38, maker-scaffold4103-augustus-gene-1.20, maker-scaffold1490-augustus-gene-1.42, maker-scaffold1372-augustus-gene-2.6, maker-scaffold1137-augustus-gene-0.29, augustus_masked-scaffold5619-abinit-gene-0.9, maker-scaffold937-augustus-gene-0.40, maker-scaffold1931-augustus-gene-0.41, maker-scaffold4725-snap-gene-1.49, augustus_masked-scaffold3111-abinit-gene-0.0, maker-scaffold3873-augustus-gene-0.19, maker-scaffold373-snap-gene-1.58, maker-scaffold1093-snap-gene-0.50, maker-scaffold4278-augustus-gene-0.28, maker-scaffold36-augustus-gene-0.38, maker-scaffold3009-snap-gene-0.36, maker-scaffold5373-augustus-gene-1.30, maker-scaffold6033-augustus-gene-0.26, maker-scaffold592-augustus-gene-1.36, maker-scaffold12157-snap-gene-0.18, maker-scaffold3060-snap-gene-0.39, maker-scaffold1430-snap-gene-0.36, maker-scaffold3531-snap-gene-0.32, maker-scaffold5155-augustus-gene-0.24,
maker-scaffold1750-augustus-gene-1.35, snap_masked-scaffold2382-abinit-gene-0.6, maker-scaffold926-augustus-gene-0.27, maker-scaffold502-augustus-gene-0.32, snap_masked-scaffold52-abinit-gene-0.8, maker-scaffold1994-snap-gene-1.51, maker-scaffold2291-augustus-gene-0.35, maker-scaffold4420-augustus-gene-1.20, maker-scaffold686-augustus-gene-0.43, maker-scaffold2236-snap-gene-1.62, maker-scaffold5061-snap-gene-0.29, maker-scaffold73-snap-gene-0.42, maker-scaffold7964-augustus-gene-0.11, maker-scaffold5675-snap-gene-0.39, maker-scaffold560-snap-gene-0.37, maker-scaffold6245-snap-gene-0.26, augustus_masked-scaffold2909-abinit-gene-1.2, augustus_masked-scaffold2546-abinit-gene-0.1, maker-scaffold1641-snap-gene-0.42, maker-scaffold7192-snap-gene-0.41, snap_masked-scaffold5075-abinit-gene-0.17, snap_masked-scaffold13328-abinit-gene-0.1, maker-scaffold4524-snap-gene-0.20, maker-scaffold4037-augustus-gene-0.28, maker-scaffold1719-snap-gene-0.24,
maker-scaffold2476-snap-gene-2.15, maker-scaffold17919-augustus-gene-0.8, maker-scaffold1171-snap-gene-1.50, maker-scaffold1271-snap-gene-1.16, maker-scaffold2290-snap-gene-1.25, maker-scaffold285-snap-gene-0.20, maker-scaffold713-snap-gene-0.37, maker-scaffold233-augustus-gene-3.25, maker-scaffold3965-snap-gene-0.24, maker-scaffold6152-snap-gene-0.34, maker-scaffold504-snap-gene-3.19, maker-scaffold4349-augustus-gene-1.29, maker-scaffold3368-snap-gene-1.40, maker-scaffold4369-snap-gene-0.32, snap_masked-scaffold1028-abinit-gene-1.21, maker-scaffold449-augustus-gene-0.29, maker-scaffold2822-snap-gene-0.35, maker-scaffold1761-augustus-gene-1.37, maker-scaffold10768-snap-gene-0.18, maker-scaffold2856-snap-gene-0.35, snap_masked-scaffold4579-abinit-gene-0.13, maker-scaffold1906-augustus-gene-2.39, maker-scaffold2229-augustus-gene-1.30, maker-scaffold4350-snap-gene-0.21, augustus_masked-scaffold7874-abinit-gene-0.6,
snap_masked-scaffold12157-abinit-gene-0.9, augustus_masked-scaffold4432-abinit-gene-0.2, maker-scaffold1915-augustus-gene-0.29, maker-scaffold8621-augustus-gene-0.31, maker-scaffold3449-augustus-gene-0.34, maker-scaffold2670-snap-gene-1.28, maker-scaffold9325-snap-gene-0.13, maker-scaffold2261-augustus-gene-0.33, augustus_masked-scaffold4952-abinit-gene-0.3, maker-scaffold2045-snap-gene-1.39, maker-scaffold2243-augustus-gene-0.22, maker-scaffold2782-augustus-gene-0.48, maker-scaffold2615-augustus-gene-3.52, maker-scaffold12256-augustus-gene-0.6, maker-scaffold2615-augustus-gene-1.34, augustus_masked-scaffold269-abinit-gene-0.14, maker-scaffold4237-snap-gene-0.18, snap_masked-scaffold827-abinit-gene-1.7, maker-scaffold4394-augustus-gene-1.9, maker-scaffold8964-snap-gene-0.39, snap_masked-scaffold1231-abinit-gene-0.13, maker-scaffold5494-snap-gene-0.35, maker-scaffold5477-augustus-gene-1.5, augustus_masked-scaffold806-abinit-gene-1.8, maker-scaffold7875-augustus-gene-0.26,
maker-scaffold6624-augustus-gene-0.18, maker-scaffold3570-snap-gene-0.37, augustus_masked-scaffold624-abinit-gene-0.4, maker-scaffold485-augustus-gene-0.25, maker-scaffold1494-augustus-gene-0.18, maker-scaffold2563-snap-gene-0.48, maker-scaffold1201-snap-gene-2.44, maker-scaffold2176-snap-gene-1.49, maker-scaffold4363-snap-gene-0.17, augustus_masked-scaffold7773-abinit-gene-0.5, maker-scaffold1137-snap-gene-1.33, maker-scaffold4579-snap-gene-0.36, maker-scaffold7085-augustus-gene-0.43, maker-scaffold9119-snap-gene-0.49, maker-scaffold3203-augustus-gene-0.29, snap_masked-scaffold21945-abinit-gene-0.1, maker-scaffold4064-snap-gene-1.28, maker-scaffold9355-augustus-gene-0.20, snap_masked-scaffold3141-abinit-gene-0.11, maker-scaffold2964-augustus-gene-1.41, maker-scaffold2746-snap-gene-0.34, maker-scaffold7847-augustus-gene-0.25, maker-scaffold2300-snap-gene-0.56, maker-scaffold357-snap-gene-0.49, augustus_masked-scaffold1886-abinit-gene-0.10,
maker-scaffold7075-snap-gene-0.33, maker-scaffold1464-augustus-gene-0.50, maker-scaffold4300-augustus-gene-0.20, snap_masked-scaffold10960-abinit-gene-1.28, maker-scaffold4272-augustus-gene-0.22, maker-scaffold6345-snap-gene-1.34, snap_masked-scaffold2205-abinit-gene-1.20, maker-scaffold1407-augustus-gene-0.27, snap_masked-scaffold3521-abinit-gene-0.5, maker-scaffold6351-snap-gene-0.47, maker-scaffold2443-snap-gene-0.39, maker-scaffold3865-augustus-gene-0.26, maker-scaffold10340-augustus-gene-0.14, maker-scaffold3865-augustus-gene-0.28, maker-scaffold6642-augustus-gene-0.32, snap_masked-scaffold1197-abinit-gene-2.22, maker-scaffold2628-snap-gene-2.25, maker-scaffold3795-snap-gene-1.72, maker-scaffold71-augustus-gene-0.32, maker-scaffold4404-augustus-gene-0.24, maker-scaffold3333-snap-gene-0.50, maker-scaffold6549-augustus-gene-0.39, maker-scaffold5861-snap-gene-0.44, maker-scaffold509-augustus-gene-0.36, maker-scaffold1894-snap-gene-0.42,
snap_masked-scaffold548-abinit-gene-1.8, maker-scaffold2863-snap-gene-0.44, maker-scaffold371-snap-gene-0.42, maker-scaffold1915-snap-gene-1.54, maker-scaffold1156-snap-gene-1.34, snap_masked-scaffold5477-abinit-gene-1.1, augustus_masked-scaffold10291-abinit-gene-0.1, maker-scaffold14322-snap-gene-0.5, maker-scaffold4372-augustus-gene-0.17, maker-scaffold1367-augustus-gene-0.14, maker-scaffold3338-augustus-gene-1.22, maker-scaffold9950-augustus-gene-0.7, maker-scaffold2557-snap-gene-0.28, maker-scaffold2175-augustus-gene-0.36, augustus_masked-scaffold7994-abinit-gene-0.2, snap_masked-scaffold1818-abinit-gene-0.15, maker-scaffold5971-snap-gene-0.19, snap_masked-scaffold2381-abinit-gene-0.17, maker-scaffold5635-augustus-gene-1.19, augustus_masked-scaffold4857-abinit-gene-0.3, maker-scaffold1850-snap-gene-1.47, augustus_masked-scaffold5218-abinit-gene-0.6, maker-scaffold5290-augustus-gene-0.27, maker-scaffold2025-snap-gene-0.36, maker-scaffold2660-augustus-gene-2.12,
maker-scaffold4874-augustus-gene-0.31, maker-scaffold5051-augustus-gene-1.23, maker-scaffold779-snap-gene-0.32, maker-scaffold6052-snap-gene-0.44, maker-scaffold5660-snap-gene-0.33, maker-scaffold1420-snap-gene-0.35, maker-scaffold269-augustus-gene-3.6, maker-scaffold6079-snap-gene-0.20, maker-scaffold3287-augustus-gene-0.32, snap_masked-scaffold529-abinit-gene-0.20, maker-scaffold10177-snap-gene-0.24, maker-scaffold1361-augustus-gene-0.35, maker-scaffold18073-snap-gene-0.9, maker-scaffold2530-snap-gene-0.49, maker-scaffold5824-snap-gene-0.22, maker-scaffold9006-snap-gene-0.25, maker-scaffold3173-snap-gene-0.46, maker-scaffold4802-snap-gene-0.55, maker-scaffold8094-augustus-gene-0.14, maker-scaffold8547-snap-gene-0.27, snap_masked-scaffold3400-abinit-gene-1.24, maker-scaffold202-augustus-gene-3.32, maker-scaffold179-snap-gene-0.24, maker-scaffold3767-snap-gene-1.31, maker-scaffold4636-snap-gene-0.26,
maker-scaffold5133-snap-gene-0.37, maker-scaffold3061-augustus-gene-0.31, snap_masked-scaffold389-abinit-gene-2.25, snap_masked-scaffold3774-abinit-gene-2.11, maker-scaffold187-augustus-gene-0.20, maker-scaffold150-augustus-gene-0.28, maker-scaffold5165-augustus-gene-0.19, augustus_masked-scaffold6459-abinit-gene-0.3, maker-scaffold490-augustus-gene-1.37, maker-scaffold2737-augustus-gene-2.15, maker-scaffold4070-snap-gene-0.29, maker-scaffold2079-snap-gene-1.36, maker-scaffold80-snap-gene-0.37, snap_masked-scaffold7557-abinit-gene-0.6, maker-scaffold433-augustus-gene-2.61, maker-scaffold802-snap-gene-0.29, augustus_masked-scaffold990-abinit-gene-1.12, snap_masked-scaffold3971-abinit-gene-0.28, maker-scaffold1915-snap-gene-1.50, maker-scaffold1824-snap-gene-0.49, snap_masked-scaffold5148-abinit-gene-0.10, maker-scaffold3763-snap-gene-1.47, augustus_masked-scaffold7458-abinit-gene-0.3, maker-scaffold1054-augustus-gene-0.32, maker-scaffold4454-augustus-gene-0.13,
snap_masked-scaffold7458-abinit-gene-0.11, maker-scaffold553-snap-gene-2.45, maker-scaffold12572-snap-gene-0.4, augustus_masked-scaffold368-abinit-gene-0.6, maker-scaffold6031-augustus-gene-0.61, maker-scaffold13853-snap-gene-0.10, maker-scaffold461-snap-gene-1.36, maker-scaffold15428-snap-gene-0.12, maker-scaffold3602-augustus-gene-0.35, maker-scaffold9016-snap-gene-0.31, snap_masked-scaffold2788-abinit-gene-0.23, maker-scaffold18316-augustus-gene-0.4, maker-scaffold2452-snap-gene-0.36, maker-scaffold5344-snap-gene-0.14, maker-scaffold8444-snap-gene-1.25, maker-scaffold3564-augustus-gene-0.28, maker-scaffold2600-snap-gene-2.42, augustus_masked-scaffold3266-abinit-gene-2.1, maker-scaffold2344-augustus-gene-0.20, maker-scaffold5524-augustus-gene-1.55, maker-scaffold105-snap-gene-0.39, maker-scaffold3774-snap-gene-2.44, maker-scaffold1387-augustus-gene-0.32, maker-scaffold7245-snap-gene-0.44, maker-scaffold1167-augustus-gene-0.15,
maker-scaffold9972-snap-gene-0.52, maker-scaffold6439-snap-gene-0.35, maker-scaffold1129-snap-gene-0.17, maker-scaffold6995-augustus-gene-0.9, maker-scaffold974-augustus-gene-1.32, maker-scaffold20614-snap-gene-0.11, maker-scaffold2739-snap-gene-1.31, maker-scaffold7463-snap-gene-0.24, maker-scaffold1441-augustus-gene-0.32, augustus_masked-scaffold4978-abinit-gene-1.3, snap_masked-scaffold4766-abinit-gene-0.32, maker-scaffold5458-augustus-gene-1.36, maker-scaffold12706-augustus-gene-0.37, maker-scaffold882-augustus-gene-0.34, augustus_masked-scaffold3196-abinit-gene-0.5, maker-scaffold2028-snap-gene-2.36, maker-scaffold7109-snap-gene-0.33, snap_masked-scaffold5176-abinit-gene-0.5, maker-scaffold2680-snap-gene-0.43, maker-scaffold2168-snap-gene-0.59, maker-scaffold3761-augustus-gene-0.41, maker-scaffold8886-snap-gene-0.24, maker-scaffold364-snap-gene-1.39, maker-scaffold5240-augustus-gene-1.34, maker-scaffold2802-snap-gene-0.26,
maker-scaffold64-augustus-gene-0.17, maker-scaffold5062-augustus-gene-2.42, maker-scaffold2760-snap-gene-1.45, maker-scaffold3838-augustus-gene-2.29, maker-scaffold4397-snap-gene-0.29, maker-scaffold1186-augustus-gene-1.24, maker-scaffold2660-augustus-gene-0.22, maker-scaffold1962-augustus-gene-0.42, snap_masked-scaffold1639-abinit-gene-0.13, snap_masked-scaffold3866-abinit-gene-0.20, maker-scaffold1154-snap-gene-0.31, maker-scaffold2368-augustus-gene-0.29, maker-scaffold2617-augustus-gene-0.51, maker-scaffold868-augustus-gene-1.27, maker-scaffold2730-augustus-gene-0.29, maker-scaffold1039-snap-gene-3.62, augustus_masked-scaffold1494-abinit-gene-0.5, maker-scaffold16592-snap-gene-0.17, maker-scaffold1137-snap-gene-0.33, augustus_masked-scaffold3961-abinit-gene-0.2, snap_masked-scaffold1372-abinit-gene-1.30, maker-scaffold5125-snap-gene-0.25, maker-scaffold1601-snap-gene-0.28, maker-scaffold8460-snap-gene-0.25, maker-scaffold3167-snap-gene-0.50,
maker-scaffold11062-snap-gene-0.21, snap_masked-scaffold9572-abinit-gene-0.8, snap_masked-scaffold4798-abinit-gene-0.21, maker-scaffold5547-augustus-gene-0.44, maker-scaffold610-augustus-gene-2.53, maker-scaffold5674-augustus-gene-0.34, maker-scaffold1960-snap-gene-2.22, maker-scaffold7787-augustus-gene-0.29, augustus_masked-scaffold8623-abinit-gene-0.18, maker-scaffold588-augustus-gene-0.32, maker-scaffold10595-snap-gene-0.30, maker-scaffold455-augustus-gene-1.10, maker-scaffold5600-augustus-gene-0.35, augustus_masked-scaffold1127-abinit-gene-0.4, maker-scaffold1194-snap-gene-0.49, maker-scaffold52-snap-gene-0.33, maker-scaffold453-snap-gene-2.27, maker-scaffold5555-snap-gene-0.12, snap_masked-scaffold10706-abinit-gene-0.22, maker-scaffold9640-augustus-gene-0.27, snap_masked-scaffold1098-abinit-gene-1.29, maker-scaffold7145-snap-gene-0.50, maker-scaffold6533-snap-gene-0.52, maker-scaffold10335-snap-gene-0.12, snap_masked-C8423447-abinit-gene-0.1,
maker-scaffold3908-augustus-gene-0.34, maker-scaffold1433-snap-gene-3.34, snap_masked-scaffold321-abinit-gene-0.8, maker-scaffold3908-augustus-gene-2.26, maker-scaffold6439-snap-gene-0.34, maker-scaffold4924-snap-gene-1.37, maker-scaffold11926-augustus-gene-0.28, augustus_masked-scaffold981-abinit-gene-0.4, snap_masked-scaffold13848-abinit-gene-0.8, maker-scaffold4341-augustus-gene-0.15, maker-scaffold1400-snap-gene-0.41, snap_masked-scaffold252-abinit-gene-1.5, maker-scaffold398-snap-gene-0.46, snap_masked-scaffold4992-abinit-gene-0.22, maker-scaffold2219-augustus-gene-1.23, maker-scaffold7013-snap-gene-0.35, maker-scaffold3851-augustus-gene-1.47, maker-scaffold2597-snap-gene-0.15, augustus_masked-scaffold3487-abinit-gene-0.10, maker-scaffold6334-snap-gene-0.20, maker-scaffold1119-snap-gene-0.37, maker-scaffold2847-snap-gene-0.29, maker-scaffold317-snap-gene-0.38, maker-scaffold3272-snap-gene-0.38, maker-scaffold7129-snap-gene-0.10,
maker-scaffold2717-augustus-gene-1.21, snap_masked-scaffold4696-abinit-gene-1.14, maker-scaffold2745-snap-gene-0.27, maker-scaffold5669-snap-gene-0.29, maker-scaffold4605-augustus-gene-1.18, maker-scaffold4637-augustus-gene-1.25, augustus_masked-scaffold3244-abinit-gene-1.0, maker-scaffold14415-augustus-gene-0.12, maker-scaffold3771-augustus-gene-0.43, maker-scaffold1073-snap-gene-0.37, maker-scaffold87-snap-gene-0.36, maker-scaffold7689-augustus-gene-0.47, maker-scaffold746-snap-gene-0.55, maker-scaffold1297-augustus-gene-0.39, maker-scaffold6048-snap-gene-0.35, maker-scaffold9897-snap-gene-0.12, maker-scaffold11949-augustus-gene-0.6, maker-scaffold8230-augustus-gene-0.14, snap_masked-scaffold1493-abinit-gene-1.13, maker-scaffold329-augustus-gene-0.19, maker-scaffold2566-snap-gene-0.42, maker-scaffold4301-augustus-gene-0.39, snap_masked-scaffold616-abinit-gene-0.23, maker-scaffold5601-augustus-gene-0.34, maker-scaffold1240-snap-gene-1.52,
maker-scaffold425-augustus-gene-0.39, augustus_masked-scaffold2693-abinit-gene-0.1, maker-scaffold1313-snap-gene-1.46, maker-scaffold5700-augustus-gene-0.16, maker-scaffold206-snap-gene-0.26, maker-scaffold6916-augustus-gene-0.22, maker-scaffold590-augustus-gene-0.37, maker-scaffold5286-augustus-gene-0.53, maker-scaffold9313-augustus-gene-0.23, maker-scaffold11820-augustus-gene-0.2, augustus_masked-scaffold6383-abinit-gene-2.3, maker-scaffold4608-augustus-gene-0.34, maker-scaffold725-snap-gene-1.33, augustus_masked-scaffold6535-abinit-gene-0.6, maker-scaffold1020-snap-gene-0.45, snap_masked-scaffold3545-abinit-gene-0.6, snap_masked-scaffold942-abinit-gene-2.16, maker-scaffold7505-augustus-gene-0.31, maker-scaffold19468-augustus-gene-0.4, maker-scaffold7922-snap-gene-0.52, maker-scaffold2532-snap-gene-1.24, maker-scaffold610-augustus-gene-0.38, augustus_masked-scaffold5744-abinit-gene-0.5, maker-scaffold8372-augustus-gene-0.37, maker-scaffold1585-snap-gene-2.14,
maker-scaffold3280-snap-gene-1.41, maker-scaffold5243-snap-gene-0.20, augustus_masked-scaffold11605-abinit-gene-0.6, maker-scaffold2345-augustus-gene-2.39, maker-scaffold1886-snap-gene-1.54, maker-scaffold5193-snap-gene-0.48, maker-scaffold1373-augustus-gene-0.20, maker-scaffold10960-augustus-gene-1.37, maker-scaffold1795-augustus-gene-2.43, maker-scaffold449-snap-gene-0.41, maker-scaffold409-snap-gene-2.71, maker-scaffold3712-snap-gene-0.24, maker-scaffold955-snap-gene-1.51, maker-scaffold173-snap-gene-0.28, snap_masked-scaffold280-abinit-gene-1.23, maker-scaffold1364-snap-gene-0.38, maker-scaffold3701-augustus-gene-0.39, maker-scaffold8050-snap-gene-1.12, maker-scaffold372-augustus-gene-3.30, maker-scaffold5876-augustus-gene-0.30, maker-scaffold1375-snap-gene-0.18, maker-scaffold2550-snap-gene-0.48, maker-scaffold4327-snap-gene-0.56, maker-scaffold8073-augustus-gene-1.18, snap_masked-scaffold8084-abinit-gene-0.11,
maker-scaffold4047-snap-gene-0.32, maker-scaffold1931-augustus-gene-1.35, maker-scaffold1540-snap-gene-0.33, maker-scaffold10747-augustus-gene-0.19, maker-scaffold6192-augustus-gene-1.32, maker-scaffold2659-snap-gene-0.34, maker-scaffold4193-snap-gene-0.4, maker-scaffold116-augustus-gene-0.40, snap_masked-scaffold1306-abinit-gene-0.16, maker-scaffold2204-snap-gene-0.39, maker-scaffold7931-augustus-gene-1.34, maker-scaffold2194-snap-gene-2.12, maker-scaffold116-snap-gene-1.30, maker-scaffold5913-augustus-gene-2.35, maker-scaffold1300-augustus-gene-0.31, maker-scaffold1757-augustus-gene-1.46, maker-scaffold7953-snap-gene-1.5, maker-scaffold6666-augustus-gene-0.9, augustus_masked-scaffold252-abinit-gene-0.4, maker-scaffold53-augustus-gene-1.16, maker-scaffold4174-augustus-gene-1.37, augustus_masked-scaffold10511-abinit-gene-0.0, maker-scaffold2274-augustus-gene-0.30, maker-scaffold1820-snap-gene-0.44, maker-scaffold609-augustus-gene-1.10,
maker-scaffold282-augustus-gene-1.33, maker-scaffold500-snap-gene-0.49, maker-scaffold4778-augustus-gene-0.15, maker-scaffold5437-augustus-gene-0.22, maker-scaffold4983-snap-gene-0.34, maker-scaffold3495-snap-gene-0.47, maker-scaffold2264-augustus-gene-0.43, maker-scaffold389-augustus-gene-0.43, maker-scaffold1749-augustus-gene-1.32, snap_masked-scaffold10732-abinit-gene-0.3, maker-scaffold5864-augustus-gene-0.18, maker-scaffold8157-augustus-gene-0.19, maker-scaffold2580-augustus-gene-0.28, maker-scaffold3955-augustus-gene-0.17, maker-scaffold4605-snap-gene-0.41, maker-scaffold2782-snap-gene-0.52, maker-scaffold3073-snap-gene-0.52, maker-scaffold4273-augustus-gene-0.20, maker-scaffold5555-augustus-gene-0.7, maker-scaffold3816-augustus-gene-1.13, maker-scaffold5960-augustus-gene-0.36, snap_masked-scaffold21987-abinit-gene-0.1, maker-scaffold4895-augustus-gene-0.34, maker-scaffold1051-augustus-gene-0.63, augustus_masked-scaffold1023-abinit-gene-0.3,
maker-scaffold1902-snap-gene-1.58, maker-scaffold51-snap-gene-4.16, maker-scaffold1918-snap-gene-0.32, maker-scaffold1199-snap-gene-0.13, snap_masked-scaffold6817-abinit-gene-0.5, maker-scaffold1427-snap-gene-0.16, maker-scaffold202-snap-gene-3.38, augustus_masked-scaffold902-abinit-gene-1.0, maker-scaffold12053-augustus-gene-0.21, maker-scaffold2923-snap-gene-0.34, maker-scaffold2533-augustus-gene-0.26, maker-scaffold9806-augustus-gene-0.27, maker-scaffold10181-augustus-gene-0.14, maker-scaffold4249-snap-gene-1.36, maker-scaffold5960-snap-gene-0.44, maker-scaffold2141-snap-gene-0.34, augustus_masked-scaffold6884-abinit-gene-0.3, maker-scaffold553-augustus-gene-6.18, maker-scaffold7772-snap-gene-0.0, maker-scaffold186-snap-gene-1.6, maker-scaffold4911-snap-gene-0.32, maker-scaffold4647-snap-gene-0.33, maker-scaffold10128-snap-gene-0.31, snap_masked-scaffold7787-abinit-gene-0.8, maker-scaffold792-snap-gene-0.20,
maker-scaffold5629-snap-gene-0.11, maker-scaffold108-snap-gene-0.24, snap_masked-scaffold904-abinit-gene-0.13, maker-scaffold1022-snap-gene-0.29, maker-scaffold3116-augustus-gene-1.46, maker-scaffold6441-snap-gene-0.27, maker-scaffold4435-augustus-gene-0.37, maker-scaffold1687-snap-gene-2.15, maker-scaffold7272-snap-gene-0.18, maker-scaffold4121-augustus-gene-0.22, maker-scaffold11471-snap-gene-0.18, augustus_masked-scaffold4703-abinit-gene-1.15, maker-scaffold1969-augustus-gene-0.19, maker-scaffold3267-snap-gene-0.34, snap_masked-scaffold110-abinit-gene-1.12, maker-scaffold5780-augustus-gene-0.36, maker-scaffold6042-augustus-gene-0.32, augustus_masked-scaffold633-abinit-gene-0.4, snap_masked-scaffold5181-abinit-gene-0.25, maker-scaffold2244-augustus-gene-2.26, maker-scaffold5075-snap-gene-0.36, maker-scaffold2261-snap-gene-1.53, maker-scaffold2868-snap-gene-0.40, maker-scaffold16117-snap-gene-0.2, maker-scaffold10948-snap-gene-0.32,
maker-scaffold5550-augustus-gene-2.13, augustus_masked-scaffold12256-abinit-gene-0.2, maker-scaffold4435-augustus-gene-0.43, augustus_masked-scaffold5539-abinit-gene-0.0, snap_masked-scaffold5483-abinit-gene-0.10, snap_masked-scaffold4918-abinit-gene-1.20, maker-scaffold1404-snap-gene-2.23, maker-scaffold6459-augustus-gene-0.24, maker-scaffold309-snap-gene-0.26, snap_masked-scaffold1109-abinit-gene-1.29, maker-scaffold1733-snap-gene-1.24, snap_masked-scaffold8761-abinit-gene-0.3, maker-scaffold4113-snap-gene-1.44, maker-scaffold2384-augustus-gene-0.21, maker-scaffold2905-augustus-gene-1.33, snap_masked-scaffold4490-abinit-gene-0.37, maker-scaffold4585-snap-gene-1.46, maker-scaffold1281-augustus-gene-2.32, maker-scaffold4589-snap-gene-2.20, maker-scaffold9213-augustus-gene-0.23, maker-scaffold14932-snap-gene-0.15, maker-scaffold1416-snap-gene-0.43, maker-scaffold103-snap-gene-0.54, maker-scaffold1327-snap-gene-4.56, snap_masked-scaffold4640-abinit-gene-0.18,
maker-scaffold766-snap-gene-0.51, snap_masked-scaffold2360-abinit-gene-3.5, maker-scaffold4520-augustus-gene-0.21, maker-scaffold111-snap-gene-1.22, maker-scaffold1293-augustus-gene-0.41, snap_masked-scaffold6345-abinit-gene-0.20, maker-scaffold5977-augustus-gene-0.26, maker-scaffold4397-augustus-gene-0.24, maker-scaffold7306-augustus-gene-0.33, maker-scaffold6156-snap-gene-0.8, maker-scaffold1781-snap-gene-0.19, maker-scaffold1052-snap-gene-2.33, maker-scaffold396-augustus-gene-2.19, maker-scaffold907-snap-gene-0.40, maker-scaffold616-snap-gene-0.43, augustus_masked-scaffold1280-abinit-gene-0.11, augustus_masked-scaffold19011-abinit-gene-0.0, maker-scaffold6306-snap-gene-0.45, maker-scaffold3329-augustus-gene-0.14, maker-C8510183-snap-gene-0.3, maker-scaffold4685-augustus-gene-0.36, maker-scaffold2227-augustus-gene-0.34, augustus_masked-scaffold9376-abinit-gene-0.3, maker-scaffold118-augustus-gene-0.25, maker-scaffold72-augustus-gene-0.20,
snap_masked-scaffold1851-abinit-gene-0.16, maker-scaffold1770-augustus-gene-1.35, snap_masked-scaffold8111-abinit-gene-0.11, maker-scaffold15326-augustus-gene-0.22, maker-scaffold5283-augustus-gene-0.40, maker-scaffold1851-snap-gene-0.48, maker-scaffold2666-snap-gene-0.29, augustus_masked-scaffold556-abinit-gene-0.8, maker-scaffold1994-augustus-gene-1.42, maker-scaffold241-augustus-gene-0.26, maker-scaffold3117-augustus-gene-0.33, maker-scaffold5398-snap-gene-0.29, snap_masked-scaffold416-abinit-gene-1.16, snap_masked-scaffold9738-abinit-gene-0.16, maker-scaffold4297-augustus-gene-0.32, snap_masked-scaffold2301-abinit-gene-1.23, maker-scaffold525-augustus-gene-3.37, maker-scaffold404-augustus-gene-0.47, maker-scaffold4621-augustus-gene-0.34, maker-scaffold4179-snap-gene-0.32, augustus_masked-scaffold18073-abinit-gene-0.2, maker-scaffold6435-snap-gene-0.55, snap_masked-scaffold2457-abinit-gene-0.10, maker-scaffold387-augustus-gene-1.18, augustus_masked-scaffold10607-abinit-gene-0.2,
maker-scaffold3754-augustus-gene-0.41, maker-scaffold3668-augustus-gene-1.47, maker-scaffold3506-augustus-gene-0.35, maker-scaffold90-snap-gene-0.50, maker-scaffold3461-snap-gene-0.1, maker-scaffold2049-snap-gene-0.25, maker-scaffold2910-snap-gene-3.37, augustus_masked-scaffold2404-abinit-gene-1.15, maker-scaffold4730-augustus-gene-1.25, maker-scaffold7836-augustus-gene-0.14, maker-scaffold2153-augustus-gene-0.23, maker-scaffold371-augustus-gene-1.45, augustus_masked-scaffold2443-abinit-gene-0.12, maker-scaffold3767-snap-gene-0.41, maker-scaffold10390-snap-gene-0.24, maker-scaffold12108-snap-gene-0.4, maker-scaffold305-snap-gene-0.27, maker-scaffold1342-augustus-gene-0.23, maker-scaffold6492-snap-gene-0.55, maker-scaffold1631-snap-gene-0.15, maker-scaffold2806-snap-gene-0.53, augustus_masked-scaffold9276-abinit-gene-0.8, maker-scaffold2600-snap-gene-2.38, maker-scaffold3560-augustus-gene-1.33, maker-scaffold9874-augustus-gene-0.7,
augustus_masked-scaffold3569-abinit-gene-1.8, snap_masked-scaffold19415-abinit-gene-0.2, maker-scaffold3025-augustus-gene-0.20, maker-scaffold203-augustus-gene-0.30, maker-scaffold3562-augustus-gene-0.23, augustus_masked-scaffold495-abinit-gene-0.1, maker-scaffold1186-augustus-gene-0.20, maker-scaffold2462-augustus-gene-1.41, maker-scaffold2071-augustus-gene-1.34, augustus_masked-scaffold1889-abinit-gene-0.16, maker-scaffold4734-snap-gene-0.23, augustus_masked-scaffold993-abinit-gene-0.5, maker-scaffold3711-augustus-gene-0.26, maker-scaffold10781-snap-gene-0.16, maker-scaffold6359-snap-gene-0.24, maker-scaffold4033-augustus-gene-1.18, maker-scaffold4342-augustus-gene-0.30, maker-scaffold3050-augustus-gene-0.28, maker-scaffold8463-snap-gene-0.53, maker-scaffold5466-snap-gene-0.30, maker-scaffold10133-snap-gene-0.51, maker-scaffold6947-snap-gene-0.44, maker-scaffold1532-snap-gene-0.26, maker-scaffold2749-augustus-gene-1.13, maker-scaffold4106-snap-gene-2.42,
maker-scaffold10220-augustus-gene-0.23, augustus_masked-scaffold3801-abinit-gene-0.3, snap_masked-scaffold605-abinit-gene-0.18, maker-scaffold725-augustus-gene-0.38, maker-scaffold3285-augustus-gene-1.24, maker-scaffold4952-augustus-gene-0.37, maker-scaffold828-snap-gene-0.66, maker-scaffold404-augustus-gene-6.27, augustus_masked-scaffold4605-abinit-gene-1.6, maker-scaffold29-snap-gene-0.38, maker-scaffold5913-augustus-gene-1.40, maker-scaffold4768-augustus-gene-0.12, maker-scaffold5243-snap-gene-0.21, maker-scaffold566-snap-gene-0.35, maker-scaffold2703-augustus-gene-1.48, maker-scaffold5995-snap-gene-1.43, maker-scaffold10663-augustus-gene-0.27, maker-scaffold738-snap-gene-1.51, maker-scaffold6764-augustus-gene-0.13, maker-scaffold738-snap-gene-1.46, maker-scaffold1455-augustus-gene-1.26, maker-scaffold9365-snap-gene-0.45, augustus_masked-scaffold2236-abinit-gene-1.15, augustus_masked-scaffold789-abinit-gene-1.2, maker-scaffold2735-augustus-gene-0.26,
maker-scaffold2301-augustus-gene-1.54, maker-scaffold2717-snap-gene-0.52, maker-scaffold1723-snap-gene-0.24, maker-scaffold8020-snap-gene-0.29, augustus_masked-scaffold2447-abinit-gene-1.2, maker-scaffold766-snap-gene-1.13, snap_masked-scaffold2551-abinit-gene-0.14, snap_masked-scaffold520-abinit-gene-2.15, maker-scaffold647-snap-gene-2.49, maker-scaffold1508-augustus-gene-1.38, maker-scaffold1949-snap-gene-0.29, augustus_masked-scaffold1740-abinit-gene-0.2, maker-scaffold217-augustus-gene-1.40, augustus_masked-scaffold2163-abinit-gene-1.16, maker-scaffold714-augustus-gene-1.39, maker-scaffold2046-augustus-gene-0.27, maker-scaffold4316-augustus-gene-1.36, snap_masked-scaffold3225-abinit-gene-0.11, snap_masked-scaffold4711-abinit-gene-0.12, maker-scaffold51-snap-gene-1.61, maker-scaffold1051-augustus-gene-0.53, maker-scaffold9611-augustus-gene-0.25, maker-scaffold10630-augustus-gene-0.26, maker-scaffold4428-snap-gene-0.37, maker-scaffold7284-augustus-gene-0.28,
snap_masked-scaffold181-abinit-gene-1.29, snap_masked-scaffold4026-abinit-gene-1.27, maker-scaffold7880-snap-gene-1.15, maker-scaffold3061-augustus-gene-0.28, maker-scaffold10974-snap-gene-0.27, maker-scaffold1316-snap-gene-0.46, augustus_masked-scaffold8604-abinit-gene-0.4, maker-scaffold6918-snap-gene-0.29, maker-scaffold2261-snap-gene-0.47, augustus_masked-scaffold6425-abinit-gene-3.1, maker-scaffold8601-snap-gene-0.39, augustus_masked-scaffold1986-abinit-gene-0.2, augustus_masked-scaffold676-abinit-gene-0.8, maker-scaffold9738-augustus-gene-0.22, augustus_masked-scaffold470-abinit-gene-0.2, maker-scaffold330-augustus-gene-1.46, maker-scaffold2353-augustus-gene-0.23, maker-scaffold10686-augustus-gene-0.14, maker-scaffold4515-augustus-gene-1.27, snap_masked-scaffold640-abinit-gene-1.18, maker-scaffold5399-augustus-gene-0.28, maker-scaffold2444-augustus-gene-1.35, augustus_masked-scaffold2606-abinit-gene-1.1, maker-scaffold4893-augustus-gene-0.27, snap_masked-scaffold119-abinit-gene-0.9
